Proline biosynthesis in Trueperella pyogenes TP6375

Genome GCF_000612055.1 (Actinomycetota); 1 of 4 orthologous groups present.

- ProC, Pyrroline-5-carboxylate reductase (COG0345; EC 1.5.1.2): CQ11_RS02130 (WP_025295892.1, 267 aa)
  (1) L-proline + NAD(+) = (S)-1-pyrroline-5-carboxylate + NADH + 2 H(+). (2) L-proline + NADP(+) = (S)-1-pyrroline-5-carboxylate + NADPH + 2 H(+)
Not found in this genome: ProB (COG0263), ProA (COG0014), OCDMu (COG2423)
